Organism: Actinidia chinensis
Source: MapMan bin assignment (PLAZA 5.0)

Component AN3/GIF (1):
Actinidia03298

Component BRD (8):
Actinidia05089, Actinidia10740, Actinidia15503, Actinidia17053, Actinidia17996, Actinidia24794, Actinidia35357, Actinidia37915

Component BCL7B (3):
Actinidia26869, Actinidia02321, Actinidia05062

Component GLTSCR (2):
Actinidia04560, Actinidia33801

MapMan bin: Chromatin organisation > nucleosome remodeling > SWI/SNF chromatin remodeling complexes > BAF-type modules
Identifier: 12.4.1.2
Parent bin: Chromatin organisation > nucleosome remodeling > SWI/SNF chromatin remodeling complexes
Child terms with annotated genes: Chromatin organisation > nucleosome remodeling > SWI/SNF chromatin remodeling complexes > BAF-type modules > component AN3/GIF (1); Chromatin organisation > nucleosome remodeling > SWI/SNF chromatin remodeling complexes > BAF-type modules > component BRD (8); Chromatin organisation > nucleosome remodeling > SWI/SNF chromatin remodeling complexes > BAF-type modules > component BCL7B (3); Chromatin organisation > nucleosome remodeling > SWI/SNF chromatin remodeling complexes > BAF-type modules > component GLTSCR (2)
